Pathway: Cyanoamino acid metabolism - Tenacibaculum retecalamus
KEGG pathway trt00460
Organism: Tenacibaculum retecalamus (Prokaryotes > Bacteria > Bacteroidota > Tenacibaculum)
The steps and any description are KEGG's general ones. This genome's genes are matched to them by orthology.
Only part of this genome's gene assignments is listed here.
Class: Metabolism > Metabolism of other amino acids

## Reactions
- L-Asparagine => L-Aspartate. L-Asparagine + H2O <=> L-Aspartate + Ammonia (R00485, EC 3.5.1.1). Catalysed by L-asparaginase: PG912_01955.
- 3-Cyano-L-alanine => gamma-Glutamyl-beta-cyanoalanine. 3-Cyano-L-alanine + L-Glutamate <=> gamma-Glutamyl-beta-cyanoalanine + H2O (R03970, EC 2.3.2.2). Catalysed by gamma-glutamyltranspeptidase / glutathione hydrolase: ggt (PG912_08510).
- 3-Aminopropiononitrile => gamma-Glutamyl-beta-aminopropiononitrile. 3-Aminopropiononitrile + L-Glutamate <=> gamma-Glutamyl-beta-aminopropiononitrile + H2O (R03971, EC 2.3.2.2). Catalysed by gamma-glutamyltranspeptidase / glutathione hydrolase: ggt.
- Glycine <=> L-Serine. 5,10-Methylenetetrahydrofolate + Glycine + H2O <=> Tetrahydrofolate + L-Serine (R00945, EC 2.1.2.1). Catalysed by glycine hydroxymethyltransferase: PG912_07060.
